# O-Antigen nucleotide sugar biosynthesis - Devosia ginsengisoli
KEGG pathway dea00541
Organism: Devosia ginsengisoli (Prokaryotes > Bacteria > Alphaproteobacteria > Devosia)
The steps and any description are KEGG's general ones. This genome's genes are matched to them by orthology.
Class: Metabolism > Glycan biosynthesis and metabolism

## UDP-L-FucNAc biosynthesis, UDP-GlcNAc => UDP-L-FucNAc (module M00923, complete in this genome)
1. UDP-N-acetyl-alpha-D-glucosamine => UDP-2-acetamido-2,6-dideoxy-beta-L-arabino-hexos-4-ulose. UDP-N-acetyl-alpha-D-glucosamine <=> UDP-2-acetamido-2,6-dideoxy-beta-L-arabino-hexos-4-ulose + H2O (R09697, EC 4.2.1.115). Catalysed by UDP-N-acetylglucosamine 4,6-dehydratase: FPZ08_13250.
2. UDP-2-acetamido-2,6-dideoxy-beta-L-arabino-hexos-4-ulose <=> UDP-2-acetamido-2,6-dideoxy-beta-L-lyxo-4-hexulose (R12553, EC 1.1.1.367). Catalysed by UDP-2-acetamido-2,6-beta-L-arabino-hexul-4-ose reductase: FPZ08_13245.
3. UDP-2-acetamido-2,6-dideoxy-beta-L-lyxo-4-hexulose => UDP-2-acetamido-2,6-dideoxy-beta-L-talose. UDP-2-acetamido-2,6-dideoxy-beta-L-lyxo-4-hexulose + NADPH + H+ <=> UDP-2-acetamido-2,6-dideoxy-beta-L-talose + NADP+ (R12552, EC 1.1.1.367). Catalysed by UDP-2-acetamido-2,6-beta-L-arabino-hexul-4-ose reductase: FPZ08_13245.
4. UDP-2-acetamido-2,6-dideoxy-beta-L-talose <=> UDP-N-acetyl-beta-L-fucosamine (R10676, EC 5.1.3.28). Catalysed by UDP-N-acetyl-L-fucosamine synthase: FPZ08_13240.

## UDP-ManNAcA biosynthesis, UDP-GlcNAc => UDP-ManNAcA (module M01014, complete in this genome)
1. UDP-N-acetyl-alpha-D-glucosamine <=> UDP-N-acetyl-D-mannosamine (R00420, EC 5.1.3.14). Catalysed by UDP-N-acetylglucosamine 2-epimerase (non-hydrolysing): FPZ08_02995.
2. UDP-N-acetyl-D-mannosamine => UDP-N-acetyl-D-mannosaminouronate. UDP-N-acetyl-D-mannosamine + 2 NAD+ + H2O <=> UDP-N-acetyl-D-mannosaminouronate + 2 NADH + 2 H+ (R03317, EC 1.1.1.336). Catalysed by UDP-N-acetyl-D-mannosaminuronic acid dehydrogenase: wecC (FPZ08_03000).

## CMP-Leg5Ac7Ac biosynthesis, UDP-BacNAc4NAc => CMP-Leg5Ac7Ac (module M01011, partly present)
1. UDP-N,N'-diacetylbacillosamine => 2,4-Diacetamido-2,4,6-trideoxy-D-mannopyranose. UDP-N,N'-diacetylbacillosamine + H2O <=> UDP + 2,4-Diacetamido-2,4,6-trideoxy-D-mannopyranose (R10187, EC 3.2.1.184). Catalysed by GDP/UDP-N,N'-diacetylbacillosamine 2-epimerase (hydrolysing): neuC (FPZ08_13225).
2. 2,4-Diacetamido-2,4,6-trideoxy-D-mannopyranose => N,N'-Diacetyllegionaminate. 2,4-Diacetamido-2,4,6-trideoxy-D-mannopyranose + Phosphoenolpyruvate + H2O <=> N,N'-Diacetyllegionaminate + Orthophosphate (R10304, EC 2.5.1.101). Catalysed by N,N'-diacetyllegionaminate synthase: neuB (FPZ08_13230).
3. N,N'-Diacetyllegionaminate => CMP-N,N'-diacetyllegionaminate. Reaction R10182. No gene is listed for this step.

## Further reactions
UDP-glucose => UDP-glucuronate. UDP-glucose + H2O + 2 NAD+ <=> UDP-glucuronate + 2 NADH + 2 H+ (R00286, EC 1.1.1.22). Catalysed by UDPglucose 6-dehydrogenase: FPZ08_07435, FPZ08_13295.
N-Acetyl-D-mannosamine => N-Acetyl-D-mannosamine 6-phosphate. ATP + N-Acetyl-D-mannosamine <=> ADP + N-Acetyl-D-mannosamine 6-phosphate (R02705, EC 2.7.1.60). Catalysed by N-acetylmannosamine-6-phosphate 2-epimerase / N-acetylmannosamine kinase: FPZ08_18740.
UDP-N-acetyl-2-amino-2-deoxy-D-glucuronate => UDP-2-acetamido-2-deoxy-alpha-D-ribo-hex-3-uluronate. UDP-N-acetyl-2-amino-2-deoxy-D-glucuronate + NAD+ <=> UDP-2-acetamido-2-deoxy-alpha-D-ribo-hex-3-uluronate + NADH + H+ (R10140, EC 1.1.1.335). Catalysed by UDP-N-acetyl-2-amino-2-deoxyglucuronate dehydrogenase: FPZ08_13280.
D-Mannose 1-phosphate <=> GDP-mannose. GTP + D-Mannose 1-phosphate <=> Diphosphate + GDP-mannose (R00885, EC 2.7.7.13). Catalysed by mannose-1-phosphate guanylyltransferase: FPZ08_07380.
D-Glucose 1-phosphate <=> UDP-glucose. UTP + D-Glucose 1-phosphate <=> Diphosphate + UDP-glucose (R00289, EC 2.7.7.9). Catalysed by UTP--glucose-1-phosphate uridylyltransferase: galU (FPZ08_12705), galU (FPZ08_15110).
N-Acetyl-alpha-D-glucosamine 1-phosphate => UDP-N-acetyl-alpha-D-glucosamine. UTP + N-Acetyl-alpha-D-glucosamine 1-phosphate <=> Diphosphate + UDP-N-acetyl-alpha-D-glucosamine (R00416, EC 2.7.7.23). Catalysed by bifunctional UDP-N-acetylglucosamine pyrophosphorylase / glucosamine-1-phosphate N-acetyltransferase: glmU (FPZ08_04740).

## Modules complete in this genome
UDP-L-FucNAc biosynthesis, UDP-GlcNAc => UDP-L-FucNAc (M00923)
UDP-ManNAcA biosynthesis, UDP-GlcNAc => UDP-ManNAcA (M01014)
